Clusters of the STRING functional association network
Organism: Streptomyces tsukubensis
Each line gives the genes, then the name.

OON82660.1, OON82999.1, OON82661.1, OON83000.1, OON82662.1, OON82663.1, OON82664.1, OON82665.1, gvpA, OON82667.1, OON82709.1, B1H18_01995, OON82831.1, B1H18_02020, OON82171.1, OON82172.1, OON82173.1, B1H18_03790, B1H18_05200, OON81753.1, OON80806.1, OON80807.1, OON80954.1, OON80808.1, OON80864.1, OON80865.1, OON80866.1, OON80934.1, OON80032.1, OON79606.1, OON79607.1, OON79311.1, OON79312.1, OON79224.1, B1H18_14820, OON79226.1, OON79227.1, OON79228.1, gvpA-2, OON79230.1, OON76011.1, OON76012.1, OON74889.1, B1H18_29540, OON72533.1, OON72444.1, OON70422.1, OON70424.1, OON70425.1 -> Mixed, incl. Gas vesicle, and Gas vesicle protein GvpL/GvpF
OON82660.1, OON82999.1, OON82661.1, OON83000.1, OON82662.1, OON82663.1, OON82664.1, OON82665.1, gvpA, OON82667.1, OON82709.1, OON81753.1, OON80934.1, OON79606.1, OON79607.1, OON79311.1, OON79312.1, OON79224.1, B1H18_14820, OON79226.1, OON79227.1, OON79228.1, gvpA-2, OON79230.1, OON76011.1, OON76012.1, OON74889.1, B1H18_29540, OON72533.1, OON72444.1, OON70422.1, OON70424.1, OON70425.1 -> Mixed, incl. Gas vesicle, and Gas vesicle protein GvpL/GvpF
OON82660.1, OON82999.1, OON82661.1, OON83000.1, OON82662.1, OON82663.1, OON82664.1, OON82665.1, gvpA, OON82667.1, OON82709.1, OON81753.1, OON79606.1, OON79607.1, OON79311.1, OON79312.1, OON79224.1, B1H18_14820, OON79226.1, OON79227.1, OON79228.1, gvpA-2, OON79230.1, OON74889.1, OON72444.1 -> Mixed, incl. Gas vesicle, and Gas vesicle protein GvpL/GvpF
OON82660.1, OON82999.1, OON82661.1, OON83000.1, OON82662.1, OON82663.1, OON82664.1, OON82665.1, gvpA, OON82667.1, OON79311.1, OON79312.1, OON79224.1, B1H18_14820, OON79226.1, OON79227.1, OON79228.1, gvpA-2, OON79230.1 -> Mixed, incl. Gas vesicle, and Gas vesicle protein GvpL/GvpF
OON82794.1, OON82154.1, OON81913.1, OON81861.1, OON81396.1, pckG, leuC, leuD, leuA, OON80969.1, OON80645.1, OON80019.1, OON79624.1, OON79697.1, OON79698.1, ilvC, leuB, OON79721.1, OON79724.1, OON77656.1, OON77702.1, OON76671.1, ppc, OON75621.1, OON75390.1, OON73845.1, OON72758.1, OON72621.1, OON72535.1, OON72172.1, OON71729.1, ilvD, leuC-2, leuD-2 -> Branched-chain amino acid metabolic process, and Pyruvate
OON82660.1, OON82999.1, OON82661.1, OON83000.1, OON82664.1, OON82665.1, gvpA -> Gas vesicle protein, and Gas vesicle protein GvpL/GvpF
OON82794.1, OON82154.1, OON81913.1, OON81861.1, OON81396.1, leuC, leuD, leuA, OON79624.1, OON79697.1, OON79698.1, ilvC, leuB, OON79721.1, OON79724.1, OON75621.1, OON75390.1, OON72758.1, OON72535.1, OON72172.1, OON71729.1, ilvD, leuC-2, leuD-2 -> Valine, leucine and isoleucine biosynthesis, and Oxidoreductase activity, acting on the CH-NH2 group of donors, NAD or NADP as acceptor
B1H18_14820, OON79226.1, OON79227.1, OON79228.1, gvpA-2, OON79230.1 -> Mixed, incl. Gas vesicle, and Gas vesicle protein G
OON81913.1, leuC, leuD, leuA, OON79697.1, OON79698.1, ilvC, leuB, OON79721.1, OON79724.1, OON75390.1, OON72758.1, OON72535.1, OON72172.1, ilvD, leuC-2, leuD-2 -> Branched-chain amino acid biosynthesis, and Valine biosynthetic process
OON80934.1, OON76011.1, OON76012.1, B1H18_29540, OON72533.1, OON70422.1, OON70424.1, OON70425.1 -> Mixed, incl. Homoserine kinase activity, and Cobaltochelatase activity
OON81913.1, leuC, leuD, OON79697.1, OON79698.1, ilvC, leuB, OON75390.1, OON72535.1, leuC-2, leuD-2 -> C5-Branched dibasic acid metabolism, and Acetohydroxy acid isomeroreductase, NADPH-binding domain
leuC, leuD, leuB, OON75390.1, leuC-2, leuD-2 -> Leucine biosynthesis
B1H18_01995, OON82831.1, B1H18_02020, OON82171.1, OON82172.1, OON82173.1, B1H18_03790, B1H18_05200, OON80864.1, OON80865.1, OON80866.1, OON80032.1 -> Mixed, incl. Tetracyclin repressor-like, C-terminal domain (WHG), and Glycoside-hydrolase family GH114
OON82171.1, OON82172.1, OON82173.1, B1H18_03790, OON80032.1 -> Mixed, incl. Trehalose biosynthetic process, and Chloroalkane and chloroalkene degradation
OON75575.1, OON75576.1, OON75577.1, OON72959.1, OON71585.1 -> Mixed, incl. Endonuclease/exonuclease/phosphatase, and PPM-type phosphatase-like domain
OON77363.1, OON72759.1, OON72762.1, OON72035.1, OON72036.1, OON72037.1, OON72056.1 -> Mixed, incl. SnoaL-like domain, and Phenazine biosynthesis PhzF protein
OON81210.1, OON81211.1, OON81212.1, OON81213.1, OON74722.1, OON74723.1, OON72921.1, OON72925.1, apeB, OON72957.1, OON72941.1, OON72942.1, OON72943.1, OON72443.1 -> Mostly uncharacterized, incl. Pirin, and Peptidase S24-like
OON81210.1, OON81211.1, OON81212.1, OON81213.1, OON72443.1 -> Mixed, incl. Peptidase S24-like, and Superoxide dismutase activity
OON72921.1, OON72925.1, apeB, OON72957.1, OON72941.1, OON72942.1, OON72943.1 -> Mixed, incl. Pirin, and Tubby-like, C-terminal
OON82558.1, OON82653.1, OON82654.1, OON82997.1, OON82655.1, OON82656.1, OON82998.1, B1H18_01380, OON83021.1, OON83022.1, OON82775.1, OON82776.1, OON82927.1, OON81687.1, OON81688.1, OON81689.1, OON81923.1, OON81690.1, OON81501.1, OON80799.1, OON78900.1, OON78774.1, B1H18_17920, OON75341.1, OON75354.1, OON74661.1, OON74662.1, OON74663.1, OON74664.1, OON74743.1, OON74665.1, OON73306.1, OON73307.1, OON72746.1, OON72747.1 -> Mixed, incl. Amino acid transport, and ANTAR domain
OON82654.1, OON82997.1, OON82655.1, OON82656.1, OON82998.1, B1H18_01380, OON83021.1, OON83022.1, OON82775.1, OON82776.1, OON81501.1, OON80799.1, OON78900.1, OON78774.1, B1H18_17920, OON75341.1, OON75354.1, OON74661.1, OON74662.1, OON74663.1, OON74664.1, OON74743.1, OON74665.1 -> Amino acid transport, and ANTAR domain
OON82654.1, OON82997.1, OON82655.1, OON82656.1, OON82998.1, OON74661.1, OON74662.1, OON74663.1, OON74664.1, OON74743.1 -> Branched-chain amino acid transport, and Branched-chain amino acid ATP-binding cassette transporter, C-terminal
OON82654.1, OON82997.1, OON82655.1, OON82656.1, OON82998.1 -> Branched-chain amino acid transport, and Periplasmic binding protein domain
OON74661.1, OON74662.1, OON74663.1, OON74664.1, OON74743.1 -> Branched-chain amino acid transport, and Branched-chain amino acid ATP-binding cassette transporter, C-terminal
OON81913.1, OON79697.1, OON79698.1, ilvC, OON72535.1 -> Valine biosynthetic process
OON82775.1, OON82776.1, OON81501.1, OON78900.1, OON78774.1 -> ANTAR domain
OON82558.1, OON82653.1, OON82927.1, OON81687.1, OON81688.1, OON81689.1, OON81923.1, OON81690.1, OON73306.1, OON73307.1, OON72746.1, OON72747.1 -> Mostly uncharacterized, incl. Haem oxygenase-like, multi-helical, and Glutamate biosynthetic process
OON82653.1, OON81923.1, OON81690.1, OON72746.1, OON72747.1 -> Mixed, incl. Haem oxygenase-like, multi-helical, and Glutamate biosynthetic process
OON82529.1, OON82543.1, OON82627.1, OON82992.1, OON82993.1, OON82628.1, OON82669.1, OON82769.1, OON82772.1, OON81914.1, OON81487.1, OON80789.1, OON80539.1, OON80607.1, OON80037.1, OON80038.1, OON78011.1, OON77381.1, OON77051.1, OON75990.1, OON73304.1, OON72737.1, OON72109.1, OON72072.1, OON71476.1, OON71477.1, OON71478.1, OON71378.1, OON71335.1 -> Mixed, incl. PRC-barrel domain, and Cell inner membrane
OON82627.1, OON82992.1, OON82993.1, OON82628.1, OON82669.1, OON82772.1, OON80789.1, OON80539.1, OON80607.1, OON80037.1, OON80038.1, OON77051.1, OON73304.1, OON72737.1, OON72109.1, OON72072.1, OON71378.1, OON71335.1 -> Mixed, incl. Cell inner membrane, and CsbD-like
OON82669.1, OON80789.1, OON80607.1, OON77051.1, OON73304.1 -> F420-binding domain, putative, and CsbD-like
OON82627.1, OON82992.1, OON82993.1, OON82628.1, OON82772.1 -> Mixed, incl. Cell inner membrane, and N-acetylglucosaminylinositol deacetylase activity
OON82529.1, OON82543.1, OON82769.1, OON81914.1, OON81487.1, OON78011.1, OON77381.1, OON75990.1, OON71476.1, OON71477.1, OON71478.1 -> Mixed, incl. PRC-barrel domain, and rRNA (guanine) methyltransferase activity
OON82529.1, OON82543.1, OON81487.1, OON78011.1, OON77381.1 -> PRC-barrel domain, and Thioredoxin
leuA, OON79721.1, OON79724.1, OON72758.1, ilvD -> Branched-chain amino acid biosynthesis
OON82786.1, OON82787.1, OON82789.1, OON81261.1, OON81262.1, OON81263.1, OON81264.1, OON81265.1, OON81289.1, OON81290.1, OON81293.1, OON80961.1, OON79582.1, OON79583.1, OON79584.1, OON79585.1, OON79586.1, OON79587.1, OON79589.1, OON78759.1, OON78447.1, OON77612.1, OON77722.1, OON77613.1, OON77713.1, OON76672.1, OON76673.1, OON76674.1, OON76675.1, OON76676.1, OON76677.1, OON76678.1, OON76679.1, OON76680.1, OON76681.1, OON76690.1, OON75357.1, OON75358.1, OON75189.1, OON74700.1, OON74701.1, OON73970.1, OON71743.1, OON71757.1, OON71750.1, OON71751.1, OON71384.1, OON71365.1, OON71366.1 -> Mixed, incl. TerD domain, and Mitochondrial biogenesis AIM24
OON82789.1, OON81261.1, OON81262.1, OON81263.1, OON81264.1, OON81265.1, OON80961.1, OON79582.1, OON79583.1, OON79584.1, OON79585.1, OON79586.1, OON79587.1, OON79589.1, OON78759.1, OON77612.1, OON77722.1, OON77613.1, OON77713.1, OON76672.1, OON76673.1, OON76674.1, OON76675.1, OON76676.1, OON76677.1, OON76678.1, OON76679.1, OON76680.1, OON76681.1, OON75357.1, OON75358.1, OON75189.1, OON74700.1, OON74701.1, OON73970.1, OON71743.1, OON71757.1, OON71750.1, OON71751.1, OON71384.1, OON71365.1, OON71366.1 -> Mixed, incl. TerD domain, and Mitochondrial biogenesis AIM24
OON82789.1, OON80961.1, OON78759.1, OON76675.1, OON76676.1, OON76677.1, OON76678.1, OON76679.1, OON76680.1, OON76681.1, OON75357.1, OON75358.1, OON75189.1, OON74700.1, OON74701.1, OON73970.1, OON71384.1, OON71365.1, OON71366.1 -> TerD domain, and TerB-like
OON82789.1, OON78759.1, OON76675.1, OON76676.1, OON76677.1, OON76678.1, OON76679.1, OON76680.1, OON76681.1, OON75358.1, OON75189.1, OON74700.1, OON73970.1 -> TerD domain, and TerB-like
OON82789.1, OON76679.1, OON76680.1, OON76681.1, OON75358.1, OON75189.1, OON74700.1, OON73970.1 -> TerD domain, and TerB-like
